Clusters of the STRING functional association network
Organism: Escherichia coli str. K-12 substr. MG1655
Each line gives the genes, then the name.

yhcH, nanK, nanE, nanT, nanA, nanR, yjhB, yjhC, nanS, nanM, nanC -> N-acetylneuraminate metabolic process, and Sialic acid transport
yhcH, nanK, nanE, nanT, nanA -> Mannosamine metabolic process, and Sialic acid transport
pcnB, hrpB, rhlE, rne, rnb, dbpA, hrpA, rnt, rnd, rbn, srmB, rppH, deaD, pnp, rng, yhdE, rhlB, rraA, orn, hfq, rraB, yjjX -> Mixed, incl. RNA helicase activity, and Exoribonuclease activity
malZ, aes, pgm, galM, galK, galT, galE, agp, treA, galU, otsA, otsB, amyA, yfiE, ebgR, ebgA, ebgC, ygjI, ygjJ, ygjK, malQ, malP, glgP, glgA, glgC, glgX, glgB, treF, malS, ompL, yihO, yihP, yihQ, yihR, yihS, yihT, yihU, yihV, yihW, yihX, yihY, dtd, yiiD, melA, melB, treC, treB, treR, idnR -> Mixed, incl. Starch and sucrose metabolism, and 6-sulfoquinovose(1-) catabolic process
malZ, aes, pgm, galM, galK, galT, galE, agp, treA, galU, otsA, otsB, amyA, yfiE, ebgR, ebgA, ebgC, ygjI, ygjJ, ygjK, malQ, malP, glgP, glgA, glgC, glgX, glgB, treF, malS, melA, melB, treC, treB, treR, idnR -> Starch and sucrose metabolism, and Galactose catabolic process
malZ, pgm, galM, galK, galT, galE, agp, treA, galU, otsA, otsB, amyA, malQ, malP, glgP, glgA, glgC, glgX, glgB, treF, malS, treC, treB, treR -> Starch and sucrose metabolism, and Galactose catabolic process
malZ, pgm, galM, galK, galT, galE, agp, galU, amyA, malQ, malP, glgP, glgA, glgC, glgX, glgB, malS -> Glycogen metabolic process, and Galactose catabolic process
malZ, amyA, malQ, malP, glgP, glgA, glgC, glgX, glgB, malS -> Glycogen metabolic process, and Alpha-amylase domain
glgP, glgA, glgC, glgX, glgB -> Glycogen metabolism
pcnB, rhlE, rne, rnb, rnt, rnd, rbn, srmB, rppH, pnp, rhlB, rraA, orn, hfq, rraB -> Exoribonuclease activity, and RNA degradation
pcnB, rhlE, rne, srmB, rppH, pnp, rhlB, rraA, hfq, rraB -> RNA degradation, and Nuclease inhibitor activity
pgm, galM, galK, galT, galE, agp, galU -> Galactose catabolic process, and glucose-1-phosphatase activity
treA, otsA, otsB, treF, treC, treB, treR -> Trehalose metabolic process
aes, yfiE, ebgR, ebgA, ebgC, ygjI, ygjJ, ygjK, melA, melB, idnR -> Mixed, incl. Disaccharide catabolic process, and Transcriptional regulator LacI/GalR-like, sensor domain
yfiE, ebgA, ebgC, ygjI, ygjJ, ygjK -> Mixed, incl. Other glycan degradation, and Trehalase
pcnB, rne, pnp, rhlB, hfq -> Bacterial degradosome, and mRNA processing
ompL, yihO, yihP, yihQ, yihR, yihS, yihT, yihU, yihV, yihW, yihX, yihY, dtd, yiiD -> Mixed, incl. 6-sulfoquinovose(1-) catabolic process, and Lactose permease-like
yihP, yihQ, yihR, yihS, yihT, yihU, yihV, yihW -> 6-sulfoquinovose(1-) catabolic process, and Lactose permease-like
rpsT, rpsB, rpsA, rpmF, rplT, rplY, rplS, rpsP, rpsU, rpsO, rpmA, rplU, rpsI, rplM, rplQ, rpsD, rpsK, rpsM, rpmJ, rplO, rpmD, rpsE, rplR, rplF, rpsH, rpsN, rplE, rplX, rplN, rpsQ, rpmC, rplP, rpsC, rplV, rpsS, rplB, rplW, rplD, rplC, rpsJ, tufA, fusA, rpsG, rpsL, rpmG, rpmB, rpmE, rplK, rplA, rplJ, rplL, rpsF, rpsR, rplI, arfA -> Ribosome
araD, araA, araB, yagE, yagF, yagG, yagH, araJ, yajR, yecH, rhmA, rhmT, rhmD, rhmR, fucO, fucA, fucP, fucI, fucK, fucU, fucR, ygeA, araE, xylB, xylA, xylF, xylG, xylH, xylR, rhaM, rhaD, rhaA, rhaB, rhaS, rhaR, rhaT, xylE, yjhF, yjhG, yjhH, yjhI, sgcR, sgcE, sgcA, sgcQ, sgcC, sgcX, sgcB -> Mixed, incl. Pentose metabolic process, and Rhamnose metabolic process
araD, araA, araB, araJ, yajR, rhmA, rhmT, rhmD, rhmR, fucO, fucA, fucP, fucI, fucK, fucU, fucR, ygeA, araE, xylB, xylA, xylF, xylG, xylH, xylR, rhaM, rhaD, rhaA, rhaB, rhaS, rhaR, rhaT, xylE -> Mixed, incl. Pentose metabolic process, and Rhamnose metabolic process
fucO, fucA, fucI, fucK, fucU, fucR, rhaM, rhaD, rhaA, rhaB, rhaS, rhaR, rhaT -> Rhamnose metabolic process, and Fucose metabolism
rhaM, rhaD, rhaA, rhaB, rhaS, rhaR, rhaT -> Rhamnose metabolism
fucO, fucA, fucI, fucK, fucU, fucR -> Fucose metabolism
araD, araA, araB, araJ, yajR, fucP, ygeA, araE, xylB, xylA, xylF, xylG, xylH, xylR, xylE -> Mixed, incl. D-xylose metabolic process, and Xylulose 5-phosphate metabolic process
xylB, xylA, xylF, xylG, xylH, xylR -> D-xylose metabolic process
araD, araA, araB, araJ, araE -> Xylulose 5-phosphate metabolic process, and Fucose transmembrane transport
yagE, yagF, yagG, yagH, yecH, yjhF, yjhG, yjhH, yjhI, sgcR, sgcE, sgcA, sgcQ, sgcC, sgcX, sgcB -> Mixed, incl. Sorbitol transmembrane transport, and Xylonate dehydratase activity
yecH, yjhF, yjhI, sgcR, sgcE, sgcA, sgcQ, sgcC, sgcX, sgcB -> Mixed, incl. Sorbitol transmembrane transport, and Ribulose-phosphate binding barrel
sgcA, sgcQ, sgcC, sgcX, sgcB -> Sorbitol transmembrane transport, and Peptidase M42
yagE, yagF, yagG, yagH, yjhG, yjhH -> Xylonate dehydratase activity, and 2-dehydro-3-deoxy-D-pentonate aldolase activity
yagI, yddM, yeiE, yeiH, yiaJ, yiaK, yiaL, yiaM, yiaN, yiaO, lyxK, sgbH, sgbU, sgbE, yjdC, cutA, dcuA, ulaR, ulaG, ulaA, ulaB, ulaC, ulaD, ulaE, ulaF, yjhU -> Mixed, incl. Ascorbate and aldarate metabolism, and Response to salt
yiaJ, yiaK, yiaL, yiaM, yiaN, yiaO, lyxK, sgbH, sgbU, sgbE, ulaR, ulaG, ulaA, ulaB, ulaC, ulaD, ulaE, ulaF -> Ascorbate and aldarate metabolism, and Response to salt
yiaM, yiaN, yiaO, lyxK, sgbH, sgbU, sgbE -> Response to salt, and L-lyxose metabolic process
rnb, rnt, rnd, rbn, orn -> Exoribonuclease activity
ulaG, ulaA, ulaB, ulaC, ulaD, ulaE, ulaF -> L-ascorbic acid catabolic process, and L-ascorbic acid transmembrane transport
yagI, yjdC, cutA, dcuA, yjhU -> Mixed, incl. Putative sugar-binding domain, and Anaerobic c4-dicarboxylate membrane transporter
ivy, yahM, yccX, ycgJ, pliG, mcbR, uxaB, rspR, ydfZ, rspB, rspA, ynfA, ynfB, speG, uidC, uidB, uidA, uidR, hdhA, malI, mliC, kdgR, kduD, kduI, ygjH, ygjV, uxaA, uxaC, exuT, exuR, dtpB, dgoT, dgoK, yidX, hsrA, yieP, kdgT, uxuA, uxuB, uxuR, iadA, yjiG, yjiH, lgoT, lgoR, lgoD, dgoA, dgoD, dgoR -> Mixed, incl. Pentose and glucuronate interconversions, and GntR, C-terminal
yahM, mcbR, uxaB, rspR, ydfZ, uidC, uidB, uidA, uidR, hdhA, malI, kdgR, kduD, kduI, ygjV, uxaA, uxaC, exuT, exuR, dtpB, dgoT, dgoK, yidX, hsrA, yieP, kdgT, uxuA, uxuB, uxuR, iadA, yjiG, yjiH, lgoT, lgoR, lgoD, dgoA, dgoD, dgoR -> Mixed, incl. Uronic acid metabolic process, and GntR, C-terminal
mcbR, uxaB, rspR, ydfZ, uidC, uidB, uidA, uidR, hdhA, malI, kdgR, kduD, kduI, ygjV, uxaA, uxaC, exuT, exuR, hsrA, yieP, kdgT, uxuA, uxuB, uxuR, lgoT, lgoR, lgoD -> Mixed, incl. Uronic acid metabolic process, and This entry represents the C-terminal ligand binding domain of many members of the GntR family. This domain probably binds to a range of effector molecules that regulate the transcription of genes through the action of the N-terminal DNA-binding ...
